Organism: Pan troglodytes

Receptors in cell-cell communication lists:
1. CD44: listed by ConnectomeDB2025; inferred from the human pair; PMID 30712922
2. FGFR3: listed by ConnectomeDB2025; inferred from the human pair; PMID 25260943
3. P2RX4: listed by ConnectomeDB2025; inferred from the human pair; PMID 19605353
4. P2RX7: listed by ConnectomeDB2025; inferred from the human pair; PMID 19605353
5. TLR2 (Toll-like receptor 2): listed by ConnectomeDB2025; inferred from the human pair; PMID 16025156
6. TLR4: listed by ConnectomeDB2025; inferred from the human pair; PMID 16025156

Ligand: BGN